# Secondary metabolism > terpenoids > carotenoid biosynthesis > carotenes

Organism: Petunia axillaris
Source: MapMan bin assignment (PLAZA 5.0)

Secondary metabolism > terpenoids > carotenoid biosynthesis > carotenes > phytoene synthase (PSY) (3):
Peaxi162Scf00100g00323, Peaxi162Scf00521g00036, Peaxi162Scf00713g00031

Secondary metabolism > terpenoids > carotenoid biosynthesis > carotenes > phytoene desaturase (PDS) (1):
Peaxi162Scf00038g02444

Secondary metabolism > terpenoids > carotenoid biosynthesis > carotenes > zeta-carotene isomerase (Z-ISO) (1):
Peaxi162Scf00378g00631

Secondary metabolism > terpenoids > carotenoid biosynthesis > carotenes > zeta-carotene desaturase (ZDS) (1):
Peaxi162Scf00404g00021

Secondary metabolism > terpenoids > carotenoid biosynthesis > carotenes > lycopene epsilon cyclase (LCY-e) (1):
Peaxi162Scf00498g00430

Secondary metabolism > terpenoids > carotenoid biosynthesis > carotenes > lycopene beta cyclase (LCY-b) (2):
Peaxi162Scf01029g00046, Peaxi162Scf00091g00064

Secondary metabolism > terpenoids > carotenoid biosynthesis > carotenes > carotenoid isomerase (CrtISO) (1):
Peaxi162Scf00203g00033

Identifier: 9.1.6.1
Parent bin: Secondary metabolism > terpenoids > carotenoid biosynthesis
Child terms with annotated genes: Secondary metabolism > terpenoids > carotenoid biosynthesis > carotenes > phytoene synthase (PSY) (3); Secondary metabolism > terpenoids > carotenoid biosynthesis > carotenes > phytoene desaturase (PDS) (1); Secondary metabolism > terpenoids > carotenoid biosynthesis > carotenes > zeta-carotene isomerase (Z-ISO) (1); Secondary metabolism > terpenoids > carotenoid biosynthesis > carotenes > zeta-carotene desaturase (ZDS) (1); Secondary metabolism > terpenoids > carotenoid biosynthesis > carotenes > lycopene epsilon cyclase (LCY-e) (1); Secondary metabolism > terpenoids > carotenoid biosynthesis > carotenes > lycopene beta cyclase (LCY-b) (2); Secondary metabolism > terpenoids > carotenoid biosynthesis > carotenes > carotenoid isomerase (CrtISO) (1)
